A KEGG organism pathway
Organism: Candidatus Mycoplasma mahonii (Prokaryotes > Bacteria > Mycoplasmatota > Mycoplasma)
Projected from a reference pathway through KEGG orthologs, so not all of it need apply to this organism.
Only part of this genome's gene assignments is listed here.

[Genes]
* dnaA (O3I44_00160): chromosomal replication initiator protein [K02313]

This pathway is Two-component system - Candidatus Mycoplasma mahonii.
KEGG pathway mmah02020
Class: Environmental Information Processing > Signal transduction
